A KEGG organism pathway
Organism: Lactobacillus kullabergensis (Prokaryotes > Bacteria > Bacilli > Lactobacillus)
The steps and any description are KEGG's general ones. This genome's genes are matched to them by orthology.
Only part of this genome's gene assignments is listed here.

Reaction sequence 1:
(1) Acetyl-CoA <=> Acetyl phosphate. Acetyl-CoA + Orthophosphate <=> CoA + Acetyl phosphate (R00230, EC 2.3.1.8). Catalysed by phosphate acetyltransferase: pta (DKL58_03460).
(2) Acetyl phosphate <=> Acetate. ATP + Acetate <=> ADP + Acetyl phosphate (R00315, EC 2.7.2.1). Catalysed by acetate kinase: DKL58_03685.

The pathway described above: Taurine and hypotaurine metabolism - Lactobacillus kullabergensis
KEGG pathway lkl00430
Class: Metabolism > Metabolism of other amino acids

Modules complete in this genome:
  Phosphate acetyltransferase-acetate kinase pathway, acetyl-CoA => acetate (M00579)
